A KEGG organism pathway
Organism: Trachypithecus francoisi (Francois's langur) (Eukaryotes > Animals > Mammals > Primates)
Genes are placed on KEGG's reference pathway by orthology. The organism may not use every step.

## Reaction sequence 1
Step 1: Lactosylceramide => Lc3Cer. UDP-N-acetyl-D-glucosamine + Lactosylceramide <=> UDP + Lc3Cer (R05971, EC 2.4.1.206). Catalysed by beta-1,3-N-acetylglucosaminyltransferase 5: B3GNT5 (117083796).
Step 2: Lc3Cer => Lc4Cer. UDP-D-galactose + Lc3Cer <=> UDP + Lc4Cer (R06006, EC 2.4.1.86). Catalysed by beta-1,3-galactosyltransferase 5: B3GALT5 (117095800); beta-1,3-galactosyltransferase 1: B3GALT1 (117094906); beta-1,3-galactosyltransferase 2: B3GALT2 (117076711).

## Further reactions
- Lc3Cer => Paragloboside. UDP-D-galactose + Lc3Cer <=> UDP + Paragloboside (R05977, EC 2.4.1.275, 2.4.1.-). Catalysed by beta-1,4-galactosyltransferase 1: B4GALT1 (117069449); beta-1,4-galactosyltransferase 2: B4GALT2 (117092715); beta-1,4-galactosyltransferase 3: B4GALT3 (117074758), 117075850; beta-1,4-galactosyltransferase 4: B4GALT4 (117083477).
- Lc4Cer => 3'-isoLM1. CMP-N-acetylneuraminate + Lc4Cer <=> CMP + 3'-isoLM1 (R06153, EC 2.4.3.6). Catalysed by N-acetyllactosaminide alpha-2,3-sialyltransferase (sialyltransferase 6): ST3GAL3 (117092726); beta-galactoside alpha-2,3-sialyltransferase (sialyltransferase 4C): ST3GAL4 (117080844).
- 3'-isoLM1 => Fuc-3'-isoLM1. GDP-L-fucose + 3'-isoLM1 <=> GDP + Fuc-3'-isoLM1 (R06165, EC 2.4.1.65). Catalysed by galactoside 3(4)-fucosyltransferase 3: 117075726, 117075727.
- Lc4Cer => Fuc-Lc4Cer. GDP-L-fucose + Lc4Cer <=> GDP + Fuc-Lc4Cer (R06155, EC 2.4.1.65). Catalysed by galactoside 3(4)-fucosyltransferase 3: 117075726, 117075727.
- Lc4Cer => IV2Fuc-Lc4Cer. GDP-L-fucose + Lc4Cer <=> GDP + IV2Fuc-Lc4Cer (R06156, EC 2.4.1.69). Catalysed by galactoside 2-L-fucosyltransferase 1/2: 117091518, 117091519, FUT1 (117091525).
- IV2Fuc-Lc4Cer => IV2Fuc,III4Fuc-Lc4Cer. GDP-L-fucose + IV2Fuc-Lc4Cer <=> GDP + IV2Fuc,III4Fuc-Lc4Cer (R06163, EC 2.4.1.65). Catalysed by galactoside 3(4)-fucosyltransferase 3: 117075726, 117075727.
- IV2Fuc-Lc4Cer => Type IA glycolipid. UDP-N-acetyl-D-galactosamine + IV2Fuc-Lc4Cer <=> UDP + Type IA glycolipid (R06167, EC 2.4.1.40). Catalysed by histo-blood group ABO system transferase: ABO (117073926), 117084469.
- Type IA glycolipid => ALeb glycolipid. GDP-L-fucose + Type IA glycolipid <=> GDP + ALeb glycolipid (R06162, EC 2.4.1.65). Catalysed by galactoside 3(4)-fucosyltransferase 3: 117075726, 117075727.
- IV2Fuc-Lc4Cer => Type IB glycolipid. UDP-D-galactose + IV2Fuc-Lc4Cer <=> UDP + Type IB glycolipid (R06168, EC 2.4.1.37). Catalysed by histo-blood group ABO system transferase: ABO, 117084469.
- Type IB glycolipid => BLeb glycolipid. GDP-L-fucose + Type IB glycolipid <=> GDP + BLeb glycolipid (R06164, EC 2.4.1.65). Catalysed by galactoside 3(4)-fucosyltransferase 3: 117075726, 117075727.
- Lc4Cer => (Gal)3 (Glc)1 (GlcNAc)1 (Cer)1. UDP-D-galactose + Lc4Cer <=> UDP + G00038 (R06169, EC 2.4.1.87). Catalysed by N-acetyllactosaminide 3-alpha-galactosyltransferase: 117098733.
- (Gal)3 (Glc)1 (GlcNAc)1 (Cer)1 => Type IB glycolipid. GDP-L-fucose + G00038 <=> GDP + Type IB glycolipid (R06170, EC 2.4.1.69). Catalysed by galactoside 2-L-fucosyltransferase 1/2: 117091518, 117091519, FUT1.
- Paragloboside => nLc5Cer. UDP-N-acetyl-D-glucosamine + Paragloboside <=> UDP + nLc5Cer (R05975, EC 2.4.1.149). Catalysed by N-acetyllactosaminide beta-1,3-N-acetylglucosaminyltransferase: B3GNT2 (117099709); beta-1,3-N-acetylglucosaminyltransferase 3: B3GNT3 (117076459); beta-1,3-N-acetylglucosaminyltransferase 4: B3GNT4 (117089255).
- nLc5Cer => nLc6Cer. UDP-D-galactose + nLc5Cer <=> UDP + nLc6Cer (R06033, EC 2.4.1.-). Catalysed by beta-1,4-galactosyltransferase 1: B4GALT1; beta-1,4-galactosyltransferase 3: B4GALT3, 117075850; beta-1,4-galactosyltransferase 4: B4GALT4.
- nLc6Cer => nLc7Cer. UDP-N-acetyl-D-glucosamine + nLc6Cer <=> UDP + nLc7Cer (R05974, EC 2.4.1.149). Catalysed by N-acetyllactosaminide beta-1,3-N-acetylglucosaminyltransferase: B3GNT2; beta-1,3-N-acetylglucosaminyltransferase 3: B3GNT3.
- nLc6Cer => VI2Fuc-nLc6. GDP-L-fucose + nLc6Cer <=> GDP + VI2Fuc-nLc6 (R06035, EC 2.4.1.69). Catalysed by galactoside 2-L-fucosyltransferase 1/2: 117091518, 117091519, FUT1.
- VI2Fuc-nLc6 => (Gal)3 (Glc)1 (GlcNAc)2 (LFuc)2 (Cer)1. GDP-L-fucose + VI2Fuc-nLc6 <=> GDP + G00081 (R06076, EC 2.4.1.152, 2.4.1.65). Catalysed by galactoside 3(4)-fucosyltransferase 3: 117075726, 117075727; 4-galactosyl-N-acetylglucosaminide 3-alpha-L-fucosyltransferase: FUT9 (117097105); galactoside alpha-1,3-fucosyltransferase 4: FUT4 (117081233); galactoside alpha-1,3-fucosyltransferase 5: 117075725.
- (Gal)3 (Glc)1 (GlcNAc)2 (LFuc)2 (Cer)1 => Trifucosyl Lewis y. GDP-L-fucose + G00081 <=> GDP + Trifucosyl Lewis y (R06227, EC 2.4.1.152, 2.4.1.65, 2.4.1.-). Catalysed by galactoside 3(4)-fucosyltransferase 3: 117075726, 117075727; 4-galactosyl-N-acetylglucosaminide 3-alpha-L-fucosyltransferase: FUT9; galactoside alpha-1,3-fucosyltransferase 4: FUT4; galactoside alpha-1,3-fucosyltransferase 5: 117075725.
- VI2Fuc-nLc6 => (Gal)4 (Glc)1 (GlcNAc)2 (LFuc)1 (Cer)1. UDP-D-galactose + VI2Fuc-nLc6 <=> UDP + G00083 (R06190, EC 2.4.1.37). Catalysed by histo-blood group ABO system transferase: ABO, 117084469.
- VI2Fuc-nLc6 => (Gal)3 (GalNAc)1 (Glc)1 (GlcNAc)2 (LFuc)1 (Cer)1. UDP-N-acetyl-D-galactosamine + VI2Fuc-nLc6 <=> UDP + G00072 (R06193, EC 2.4.1.40). Catalysed by histo-blood group ABO system transferase: ABO, 117084469.
- nLc6Cer => VI3NeuAc-nLc6Cer. CMP-N-acetylneuraminate + nLc6Cer <=> CMP + VI3NeuAc-nLc6Cer (R06037, EC 2.4.3.6). Catalysed by N-acetyllactosaminide alpha-2,3-sialyltransferase (sialyltransferase 10): ST3GAL6 (117083611).
- nLc6Cer => V3Fuc-nLc6Cer. GDP-L-fucose + nLc6Cer <=> GDP + V3Fuc-nLc6Cer (R06038, EC 2.4.1.152, 2.4.1.65, 2.4.1.-). Catalysed by galactoside 3(4)-fucosyltransferase 3: 117075726, 117075727; 4-galactosyl-N-acetylglucosaminide 3-alpha-L-fucosyltransferase: FUT9; galactoside alpha-1,3-fucosyltransferase 4: FUT4; galactoside alpha-1,3-fucosyltransferase 5: 117075725.
- V3Fuc-nLc6Cer => V3Fuc,III3Fuc-nLc6Cer. GDP-L-fucose + V3Fuc-nLc6Cer <=> GDP + V3Fuc,III3Fuc-nLc6Cer (R06221, EC 2.4.1.152, 2.4.1.65, 2.4.1.-). Catalysed by galactoside 3(4)-fucosyltransferase 3: 117075726, 117075727; 4-galactosyl-N-acetylglucosaminide 3-alpha-L-fucosyltransferase: FUT9; galactoside alpha-1,3-fucosyltransferase 4: FUT4; galactoside alpha-1,3-fucosyltransferase 5: 117075725.
- nLc6Cer => (Gal)3 (Glc)1 (GlcNAc)3 (Cer)1. UDP-N-acetyl-D-glucosamine + nLc6Cer <=> UDP + G00077 (R06189, EC 2.4.1.150). Catalysed by N-acetyllactosaminide beta-1,6-N-acetylglucosaminyltransferase: GCNT2 (117086715).
- nLc6Cer => III3Fuc-nLc6Cer. GDP-L-fucose + nLc6Cer <=> GDP + III3Fuc-nLc6Cer (R06230, EC 2.4.1.152, 2.4.1.65, 2.4.1.-). Catalysed by galactoside 3(4)-fucosyltransferase 3: 117075726, 117075727; 4-galactosyl-N-acetylglucosaminide 3-alpha-L-fucosyltransferase: FUT9; galactoside alpha-1,3-fucosyltransferase 4: FUT4; galactoside alpha-1,3-fucosyltransferase 5: 117075725.
- Paragloboside => IV3Gala-nLc4-Cer. UDP-D-galactose + Paragloboside <=> UDP + IV3Gala-nLc4-Cer (R05978, EC 2.4.1.87). Catalysed by N-acetyllactosaminide 3-alpha-galactosyltransferase: 117098733.
- IV3Gala-nLc4-Cer => Type II B antigen. GDP-L-fucose + IV3Gala-nLc4-Cer <=> GDP + Type II B antigen (R06027, EC 2.4.1.-). Catalysed by galactoside 2-L-fucosyltransferase 1/2: 117091518, 117091519, FUT1.
- Type II B antigen => III3,IV2Fuca,IV3Gala-nLc4-Cer. Type II B antigen + GDP-L-fucose <=> III3,IV2Fuca,IV3Gala-nLc4-Cer + GDP (R13174, EC 2.4.1.65). Catalysed by galactoside 3(4)-fucosyltransferase 3: 117075726, 117075727.
- Paragloboside => IV2Fuc-nLc4Cer. GDP-L-fucose + Paragloboside <=> GDP + IV2Fuc-nLc4Cer (R06024, EC 2.4.1.69). Catalysed by galactoside 2-L-fucosyltransferase 1/2: 117091518, 117091519, FUT1.
- IV2Fuc-nLc4Cer => Type II B antigen. UDP-D-galactose + IV2Fuc-nLc4Cer <=> UDP + Type II B antigen (R06029, EC 2.4.1.37). Catalysed by histo-blood group ABO system transferase: ABO, 117084469.
- IV2Fuc-nLc4Cer => III3,IV2Fuc-nLc4Cer. GDP-L-fucose + IV2Fuc-nLc4Cer <=> GDP + III3,IV2Fuc-nLc4Cer (R06095, EC 2.4.1.152, 2.4.1.65, 2.4.1.-). Catalysed by galactoside 3(4)-fucosyltransferase 3: 117075726, 117075727; 4-galactosyl-N-acetylglucosaminide 3-alpha-L-fucosyltransferase: FUT9; galactoside alpha-1,3-fucosyltransferase 4: FUT4; galactoside alpha-1,3-fucosyltransferase 5: 117075725.
- IV2Fuc-nLc4Cer => Type II A antigen. UDP-N-acetyl-D-galactosamine + IV2Fuc-nLc4Cer <=> UDP + Type II A antigen (R06187, EC 2.4.1.40). Catalysed by histo-blood group ABO system transferase: ABO, 117084469.
- Type II A antigen => III3,IV2Fuca,IV3GalNAca-nLc4-Cer. Type II A antigen + GDP-L-fucose <=> III3,IV2Fuca,IV3GalNAca-nLc4-Cer + GDP (R13173, EC 2.4.1.65). Catalysed by galactoside 3(4)-fucosyltransferase 3: 117075726, 117075727.
- Paragloboside => III3Fuc-nLc4Cer. GDP-L-fucose + Paragloboside <=> GDP + III3Fuc-nLc4Cer (R06025, EC 2.4.1.152, 2.4.1.65, 2.4.1.-). Catalysed by galactoside 3(4)-fucosyltransferase 3: 117075726, 117075727; 4-galactosyl-N-acetylglucosaminide 3-alpha-L-fucosyltransferase: FUT9; galactoside alpha-1,3-fucosyltransferase 4: FUT4; galactoside alpha-1,3-fucosyltransferase 5: 117075725.
- Paragloboside => Sialyl-3-paragloboside. CMP-N-acetylneuraminate + Paragloboside <=> CMP + Sialyl-3-paragloboside (R06026, EC 2.4.3.6). Catalysed by N-acetyllactosaminide alpha-2,3-sialyltransferase (sialyltransferase 10): ST3GAL6.
- Sialyl-3-paragloboside => 3',8'-LD1. CMP-N-acetylneuraminate + Sialyl-3-paragloboside <=> CMP + 3',8'-LD1 (R06032, EC 2.4.3.8). Catalysed by alpha-N-acetylneuraminate alpha-2,8-sialyltransferase (sialyltransferase 8A): ST8SIA1 (117090396).
- Sialyl-3-paragloboside => IV3NeuAc,III3Fuc-nLc4Cer. GDP-L-fucose + Sialyl-3-paragloboside <=> GDP + IV3NeuAc,III3Fuc-nLc4Cer (R06075, EC 2.4.1.65, 2.4.1.-). Catalysed by galactoside 3(4)-fucosyltransferase 3: 117075726, 117075727; galactoside alpha-1,3-fucosyltransferase 4: FUT4; galactoside alpha-1,3-fucosyltransferase 5: 117075725; galactoside alpha-1,3-fucosyltransferase 7: FUT7 (117099124).
- Sialyl-3-paragloboside => IV4GalNAcb-SPG ganglioside. Sialyl-3-paragloboside + UDP-N-acetyl-D-galactosamine <=> IV4GalNAcb-SPG ganglioside + UDP (R13169, EC 2.4.1.165). Catalysed by beta-1,4-N-acetylgalactosaminyltransferase 2: B4GALNT2 (117066485).
- Paragloboside => IV4Gala-nLc4-Cer. UDP-D-galactose + Paragloboside <=> UDP + IV4Gala-nLc4-Cer (R11375, EC 2.4.1.228). Catalysed by lactosylceramide 4-alpha-galactosyltransferase: A4GALT (117096373).
- Paragloboside => PX2. UDP-N-acetyl-D-galactosamine + Paragloboside <=> UDP + PX2 (R11378, EC 2.4.1.79). Catalysed by galactosylgalactosylglucosylceramide beta-D-acetylgalactosaminyltransferase: B3GALNT1 (117079007).
- Gal-TypeIIA glycolipid => Type IIIH glycolipid. GDP-L-fucose + Gal-TypeIIA glycolipid <=> GDP + Type IIIH glycolipid (R06031, EC 2.4.1.69). Catalysed by galactoside 2-L-fucosyltransferase 1/2: 117091518, 117091519, FUT1.
- Type IIIH glycolipid => Type IIIA glycolipid. UDP-N-acetyl-D-galactosamine + Type IIIH glycolipid <=> UDP + Type IIIA glycolipid (R06197, EC 2.4.1.40). Catalysed by histo-blood group ABO system transferase: ABO, 117084469.
- nLc8Cer => (Gal)4 (Glc)1 (GlcNAc)3 (LFuc)1 (Cer)1. GDP-L-fucose + nLc8Cer <=> GDP + G00084 (R06039, EC 2.4.1.152, 2.4.1.65, 2.4.1.-). Catalysed by galactoside 3(4)-fucosyltransferase 3: 117075726, 117075727; 4-galactosyl-N-acetylglucosaminide 3-alpha-L-fucosyltransferase: FUT9; galactoside alpha-1,3-fucosyltransferase 4: FUT4; galactoside alpha-1,3-fucosyltransferase 5: 117075725.
- (Gal)4 (Glc)1 (GlcNAc)3 (LFuc)1 (Cer)1 => (Gal)4 (Glc)1 (GlcNAc)3 (LFuc)2 (Cer)1. GDP-L-fucose + G00084 <=> GDP + G00085 (R06222, EC 2.4.1.152, 2.4.1.65, 2.4.1.-). Catalysed by galactoside 3(4)-fucosyltransferase 3: 117075726, 117075727; 4-galactosyl-N-acetylglucosaminide 3-alpha-L-fucosyltransferase: FUT9; galactoside alpha-1,3-fucosyltransferase 4: FUT4; galactoside alpha-1,3-fucosyltransferase 5: 117075725.
- (Gal)4 (Glc)1 (GlcNAc)3 (LFuc)2 (Cer)1 => (Gal)4 (Glc)1 (GlcNAc)3 (LFuc)3 (Cer)1. GDP-L-fucose + G00085 <=> GDP + G00086 (R06224, EC 2.4.1.152, 2.4.1.65, 2.4.1.-). Catalysed by galactoside 3(4)-fucosyltransferase 3: 117075726, 117075727; 4-galactosyl-N-acetylglucosaminide 3-alpha-L-fucosyltransferase: FUT9; galactoside alpha-1,3-fucosyltransferase 4: FUT4; galactoside alpha-1,3-fucosyltransferase 5: 117075725.
- (Gal)4 (GalNAc)1 (Glc)1 (GlcNAc)2 (LFuc)1 (Cer)1 => (Gal)4 (GalNAc)1 (Glc)1 (GlcNAc)2 (LFuc)2 (Cer)1. GDP-L-fucose + G00073 <=> GDP + G00074 (R06041, EC 2.4.1.69). Catalysed by galactoside 2-L-fucosyltransferase 1/2: 117091518, 117091519, FUT1.
- (Gal)4 (GalNAc)1 (Glc)1 (GlcNAc)2 (LFuc)2 (Cer)1 => Type IIIAb. UDP-N-acetyl-D-galactosamine + G00074 <=> UDP + Type IIIAb (R06191, EC 2.4.1.40). Catalysed by histo-blood group ABO system transferase: ABO, 117084469.
- GDP-L-fucose + iso-nLc8Cer <=> GDP + Monofucosyllactoisooctaosylceramide (R06085, EC 2.4.1.69). Catalysed by galactoside 2-L-fucosyltransferase 1/2: 117091518, 117091519, FUT1.
- GDP-L-fucose + Monofucosyllactoisooctaosylceramide <=> GDP + G00079 (R06086, EC 2.4.1.69). Catalysed by galactoside 2-L-fucosyltransferase 1/2: 117091518, 117091519, FUT1.
- GDP-L-fucose + iso-nLc8Cer <=> GDP + Monofucosyllactoisooctaosylceramide (R06089, EC 2.4.1.69). Catalysed by galactoside 2-L-fucosyltransferase 1/2: 117091518, 117091519, FUT1.
- GDP-L-fucose + Monofucosyllactoisooctaosylceramide <=> GDP + G00079 (R06090, EC 2.4.1.69). Catalysed by galactoside 2-L-fucosyltransferase 1/2: 117091518, 117091519, FUT1.

The pathway described above: Glycosphingolipid biosynthesis - lacto and neolacto series - Trachypithecus francoisi (Francois's langur)
KEGG pathway tfn00601
Class: Metabolism > Glycan biosynthesis and metabolism

## Modules complete in this genome
- Glycosphingolipid biosynthesis, lacto-series, LacCer => Lc4Cer (M00070)
- Glycosphingolipid biosynthesis, neolacto-series, LacCer => nLc4Cer (M00071)
